A KEGG organism pathway
Organism: Spirosoma sp. KCTC 42546 (Prokaryotes > Bacteria > Bacteroidota > Spirosoma)
Genes are placed on KEGG's reference pathway by orthology. The organism may not use every step.
Only part of this genome's gene assignments is listed here.

Interactions and regulation (reference wiring, genes placed by orthology):
* EXU85_05885 [nagZ]/EXU85_32995 [nagZ] indirectly inhibits EXU85_33080 [blaI].
* EXU85_33080 [blaI] represses expression of bla/EXU85_07195 [penP]/EXU85_07750 [penP].
* bla/EXU85_07195 [penP]/EXU85_07750 [penP] inhibits beta-Lactam antibiotics.
* beta-Lactam antibiotics inhibits EXU85_07705 [mrcA]/EXU85_22590 [mrcA], EXU85_07795 [mrdA], EXU85_03265 [ftsI] and the complex of EXU85_29000 [acrB] + EXU85_04385 [acrA]/EXU85_16005 [acrA] + EXU85_07640 [tolC]/EXU85_10290 [tolC].
* bla inhibits beta-Lactam antibiotics.

Genes:
* EXU85_05885: serine hydrolase [K01207; EC 3.2.1.52]
* EXU85_32995: serine hydrolase [K01207; EC 3.2.1.52]
* EXU85_33080: BlaI/MecI/CopY family transcriptional regulator [K02171]
* EXU85_04385: efflux RND transporter periplasmic adaptor subunit [K03585]
* EXU85_16005: efflux RND transporter periplasmic adaptor subunit [K03585]
* EXU85_03265: PASTA domain-containing protein [K03587; EC 3.4.16.4]
* EXU85_07705: penicillin-binding protein [K05366; EC 2.4.99.28, 3.4.16.4]
* EXU85_22590: penicillin-binding protein [K05366; EC 2.4.99.28, 3.4.16.4]
* EXU85_07795: peptidoglycan glycosyltransferase [K05515; EC 3.4.16.4]
* EXU85_07640: TolC family protein [K12340]
* EXU85_10290: TolC family protein [K12340]
* bla (EXU85_07185): class A beta-lactamase [K17836; EC 3.5.2.6]
* EXU85_07195: serine hydrolase [K17836; EC 3.5.2.6]
* EXU85_07750: serine hydrolase [K17836; EC 3.5.2.6]
* bla (EXU85_17885): class A beta-lactamase, subclass A2 [K17836; EC 3.5.2.6]
* bla (EXU85_23955): class A beta-lactamase [K17836; EC 3.5.2.6]
* bla (EXU85_03030): BlaB/IND/MUS family subclass B1 metallo-beta-lactamase [K17837; EC 3.5.2.6]
* bla (EXU85_24035): subclass B1 metallo-beta-lactamase [K17837; EC 3.5.2.6]
* EXU85_29000: efflux RND transporter permease subunit [K18138]

This pathway is beta-Lactam resistance - Spirosoma sp. KCTC 42546.
KEGG pathway spik01501
Class: Human Diseases > Drug resistance: antimicrobial

The beta-lactam antibiotics are the most widely used group of antibiotics, which exert their effect by interfering with the structural crosslinking of peptidoglycans in bacterial cell walls. Over the past decades, a rapid increase in the number of beta-lactam-resistant clinical isolates is observed. Bacterial resistance to beta-lactam antibiotics can be achieved by any of the following strategies: producing inactivating enzymes called beta-lactamases, altering the beta-lactam targets of penicillin-binding proteins (PBPs), reducing transport of beta-lactams into the periplasmic space via changes in porins, and using the mechanisms for exclusion of beta-lactams by way of efflux pumps. Resistance may result from intrinsic properties of organisms, through gene mutations, and through plasmid- and transposon-specified genes.

Modules complete in this genome:
* beta-Lactam resistance, Bla system (M00627)
